Phosphatidylethanolamine biosynthesis in Marilutibacter maris

Class: Phospholipid metabolism. Proteins placed by automatic annotation (unreviewed entries).

Sub-pathway: phosphatidylethanolamine from CDP-diacylglycerol
Step 2 of 2: phosphatidylserine decarboxylase (EC 4.1.1.65). Genes: psd (C9I47_1331, A0A2U9T6J9)
  a 1,2-diacyl-sn-glycero-3-phospho-L-serine + H(+) = a 1,2-diacyl-sn-glycero-3-phosphoethanolamine + CO2 [RHEA:20828]
